Organism: Metarhizium album ARSEF 1941. Proteins placed by automatic annotation (unreviewed entries).

Sub-pathway: (S)-allantoin from urate
Step 1 of 3: factor independent urate hydroxylase (EC 1.7.3.3). Genes: MAM_00165 (A0A0B2X486)
  urate + O2 + H2O = 5-hydroxyisourate + H2O2 [RHEA:21368]

Pathway: urate degradation (purine metabolism) in Metarhizium album ARSEF 1941.
